CTP biosynthesis via de novo pathway in Faecalibacterium prausnitzii

Class: Pyrimidine metabolism. Proteins placed by automatic annotation (unreviewed entries).

Sub-pathway: UDP from UMP (UMPK route)
Step 1 of 1: UMP kinase (EC 2.7.4.22). Genes: pyrH (FPPS064S07_00739, A0A564TXC3)
  UMP + ATP = UDP + ADP [RHEA:24400]

Sub-pathway: CTP from UDP
Step 2 of 2: CTP synthase (glutamine hydrolyzing) (EC 6.3.4.2). Genes: pyrG (FPPS064S07_00543, A0A564TN90)
  UTP + L-glutamine + ATP + H2O = CTP + L-glutamate + ADP + phosphate + 2 H(+) [RHEA:26426]
  UTP + NH4(+) + ATP = CTP + ADP + phosphate + 2 H(+) [RHEA:16597]
  L-glutamine + H2O = L-glutamate + NH4(+) [RHEA:15889]
